Organism: Fragilariopsis cylindrus CCMP1102. Proteins placed by automatic annotation (unreviewed entries).

Member. Genes: FRACYDRAFT_149007 (A0A1E7FF74)
  N(6)-methyl-AMP + H2O + H(+) = IMP + methylamine [RHEA:16001]
Member: adenosine deaminase (EC 3.5.4.4). Genes: FRACYDRAFT_149754 (A0A1E7FKC5)
  adenosine + H2O + H(+) = inosine + NH4(+) [RHEA:24408]
Other members. Genes: FRACYDRAFT_252499 (A0A1E7EMB6), FRACYDRAFT_189350 (A0A1E7F574), FRACYDRAFT_240186 (A0A1E7FBH3), FRACYDRAFT_238041 (A0A1E7FHH8)

Pathway: purine nucleoside salvage (purine metabolism) in Fragilariopsis cylindrus CCMP1102.
